Organism: Aspergillus taichungensis. Proteins placed by automatic annotation (unreviewed entries).

Other members. Genes: BDW42DRAFT_174085 (A0A2J5HNS9), BDW42DRAFT_162086 (A0A2J5I4B8), BDW42DRAFT_159614 (A0A2J5I7L9)

Pathway: oxidative phosphorylation (energy metabolism) in Aspergillus taichungensis.
